Isopentenyl diphosphate biosynthesis via DXP pathway in Ruficoccus amylovorans

Class: Isoprenoid biosynthesis. Proteins placed by automatic annotation (unreviewed entries).

Sub-pathway: isopentenyl diphosphate from 1-deoxy-D-xylulose 5-phosphate
Step 1 of 6: 1-deoxy-D-xylulose-5-phosphate reductoisomerase (EC 1.1.1.267). Genes: dxr (H5P28_19190, A0A842HJ42)
  2-C-methyl-D-erythritol 4-phosphate + NADP(+) = 1-deoxy-D-xylulose 5-phosphate + NADPH + H(+) [RHEA:13717]
Step 3 of 6: 4-(cytidine 5'-diphospho)-2-C-methyl-D-erythritol kinase (EC 2.7.1.148). Genes: ispE (H5P28_05210, A0A842HD90)
  4-CDP-2-C-methyl-D-erythritol + ATP = 4-CDP-2-C-methyl-D-erythritol 2-phosphate + ADP + H(+) [RHEA:18437]
Step 4 of 6: 2-C-methyl-D-erythritol 2,4-cyclodiphosphate synthase (EC 4.6.1.12). Genes: ispF (H5P28_05195, A0A842HB02)
  4-CDP-2-C-methyl-D-erythritol 2-phosphate = 2-C-methyl-D-erythritol 2,4-cyclic diphosphate + CMP [RHEA:23864]
Step 5 of 6: (E)-4-hydroxy-3-methylbut-2-enyl-diphosphate synthase (flavodoxin) (EC 1.17.7.3); (E)-4-hydroxy-3-methylbut-2-enyl-diphosphate synthase (ferredoxin) (EC 1.17.7.1). Genes: ispG (H5P28_19180, A0A842HLQ6)
  (2E)-4-hydroxy-3-methylbut-2-enyl diphosphate + oxidized [flavodoxin] + H2O + 2 H(+) = 2-C-methyl-D-erythritol 2,4-cyclic diphosphate + reduced [flavodoxin] [RHEA:43604]
  (2E)-4-hydroxy-3-methylbut-2-enyl diphosphate + 2 oxidized [2Fe-2S]-[ferredoxin] + H2O = 2-C-methyl-D-erythritol 2,4-cyclic diphosphate + 2 reduced [2Fe-2S]-[ferredoxin] + H(+) [RHEA:26119]
Step 6 of 6: 4-hydroxy-3-methylbut-2-enyl diphosphate reductase (EC 1.17.7.4). Genes: ispH (H5P28_01805, A0A842H9M9)
  dimethylallyl diphosphate + 2 oxidized [2Fe-2S]-[ferredoxin] + H2O = (2E)-4-hydroxy-3-methylbut-2-enyl diphosphate + 2 reduced [2Fe-2S]-[ferredoxin] + 2 H(+) [RHEA:24825]
  isopentenyl diphosphate + 2 oxidized [2Fe-2S]-[ferredoxin] + H2O = (2E)-4-hydroxy-3-methylbut-2-enyl diphosphate + 2 reduced [2Fe-2S]-[ferredoxin] + 2 H(+) [RHEA:24488]
